# Sulfur metabolism - Leucobacter insecticola
KEGG pathway lins00920
Organism: Leucobacter insecticola (Prokaryotes > Bacteria > Actinomycetota > Leucobacter)
Projected from a reference pathway through KEGG orthologs, so not all of it need apply to this organism.
Class: Metabolism > Energy metabolism

Sulfur is an essential element for life and the metabolism of organic sulfur compounds plays an important role in the global sulfur cycle. Sulfur occurs in various oxidation states ranging from +6 in sulfate to -2 in sulfide (H2S). Sulfate reduction can occur in both an energy consuming assimilatory pathway and an energy producing dissimilatory pathway. The assimilatory pathway, which is found in a wide range of organisms, produces reduced sulfur compounds for the biosynthesis of S-containing amino acids and does not lead to direct excretion of sulfide. In the dissimilatory pathway, which is restricted to obligatory anaerobic bacterial and archaeal lineages, sulfate (or sulfur) is the terminal electron acceptor of the respiratory chain producing large quantities of inorganic sulfide. Both pathways start from the activation of sulfate by reaction with ATP to form adenylyl sulfate (APS). In the assimilatory pathway APS is converted to 3'-phosphoadenylyl sulfate (PAPS) and then reduced to sulfite, and sulfite is further reduced to sulfide by the assimilatory sulfite reductase. In the dissimilatory pathway APS is directly reduced to sulfite, and sulfite is further reduced to sulfide by the dissimilatory sulfite reductase. The capacity for oxidation of sulfur is quite widespread among bacteria and archaea, comprising phototrophs and chemolithoautotrophs. The SOX (sulfur-oxidation) system is a well-known sulfur oxidation pathway and is found in both photosynthetic and non-photosynthetic sulfur-oxidizing bacteria. Green sulfur bacteria and purple sulfur bacteria carry out anoxygenic photosynthesis with reduced sulfur compounds such as sulfide and elemental sulfur, as well as thiosulfate (in some species with the SOX system), as the electron donor for photoautotrophic growth. In some chemolithoautotrophic sulfur oxidizers (such as Thiobacillus denitrificans), it has been suggested that dissimilatory sulfur reduction enzymes operate in the reverse direction, forming a sulfur oxidation pathway from sulfite to APS and then to sulfate.

Reactions
  L-Serine => O-Acetyl-L-serine. L-Serine + Acetyl-CoA <=> O-Acetyl-L-serine + CoA (R00586, EC 2.3.1.30). Catalysed by serine O-acetyltransferase: cysE (G7067_12710).
  L-Homoserine => O-Succinyl-L-homoserine. Succinyl-CoA + L-Homoserine <=> CoA + O-Succinyl-L-homoserine (R01777, EC 2.3.1.46). Catalysed by homoserine O-acetyltransferase/O-succinyltransferase: G7067_06550.

Other genes on the map
  G7067_07635: aliphatic sulfonate ABC transporter substrate-binding protein [K15553]
  G7067_07630: ABC transporter permease [K15554]

Compounds on the reference map, across all species
Acetate; Succinate; 3'-Phosphoadenylyl sulfate; Adenosine 3',5'-bisphosphate; Sulfate; L-Serine; Acetaldehyde; Sulfur; Sulfite; L-Cysteine; L-Homocysteine; Adenylyl sulfate; Taurine; L-Homoserine; Hydrogen sulfide; Thiosulfate; Methanethiol; Dimethyl sulfide; O-Acetyl-L-serine; O-Succinyl-L-homoserine; Trithionate; Tetrathionate; 2-(Methylthio)ethanesulfonate; S,S-Dimethyl-beta-propiothetin; 3-(Methylthio)propanoate; Dimethyl sulfone; Dimethyl sulfoxide; Methanesulfonic acid; Alkanesulfonate; S-Sulfanylglutathione; Polysulfide; 3-(Methylthio)propanoyl-CoA; 3-(Methylthio)acryloyl-CoA; Protein-trisulfide

Related pathways
  Glycine, serine and threonine metabolism; Cysteine and methionine metabolism; Methane metabolism; Other carbon fixation pathways
